# Flagellar assembly - Frateuria soli
KEGG pathway fsg02040
Organism: Frateuria soli (Prokaryotes > Bacteria > other Gammaproteobacteria > Frateuria)
Genes are placed on KEGG's reference pathway by orthology. The organism may not use every step.
Class: Cellular Processes > Cell motility

## Genes
  fliE (LQ771_02685): flagellar hook-basal body complex protein FliE [K02408]
  fliF (LQ771_02690): flagellar M-ring protein FliF [K02409]
  fliG (LQ771_02695): flagellar motor switch protein FliG [K02410]
  LQ771_02700: flagellar assembly protein FliH [K02411]
  fliI (LQ771_02705): flagellar protein export ATPase FliI [K02412; EC 7.4.2.8]
  fliJ (LQ771_02710): flagellar export protein FliJ [K02413]
  LQ771_02715: flagellar hook-length control protein FliK [K02414]
  LQ771_02720: flagellar basal body-associated FliL family protein [K02415]
  fliM (LQ771_02725): flagellar motor switch protein FliM [K02416]
  fliN (LQ771_02730): flagellar motor switch protein FliN [K02417]
  fliO (LQ771_02735): flagellar biosynthetic protein FliO [K02418]
  fliP (LQ771_02740): flagellar type III secretion system pore protein FliP [K02419]
  fliQ (LQ771_02745): flagellar biosynthesis protein FliQ [K02420]
  fliR (LQ771_02750): flagellar biosynthetic protein FliR [K02421]
  flhA (LQ771_02760): flagellar biosynthesis protein FlhA [K02400]
  flhB (LQ771_02755): flagellar biosynthesis protein FlhB [K02401]
  flgA (LQ771_02585): flagellar basal body P-ring formation protein FlgA [K02386]
  flgB (LQ771_02600): flagellar basal body rod protein FlgB [K02387]
  flgC (LQ771_02605): flagellar basal body rod protein FlgC [K02388]
  LQ771_02610: flagellar hook capping protein [K02389]
  flgE (LQ771_02615): flagellar hook protein FlgE [K02390]
  flgF (LQ771_02620): flagellar basal-body rod protein FlgF [K02391]
  flgG (LQ771_02625): flagellar basal-body rod protein FlgG [K02392]
  flgH (LQ771_02630): flagellar basal body L-ring protein FlgH [K02393]
  LQ771_02635: flagellar basal body P-ring protein FlgI [K02394]
  flgJ (LQ771_02640): flagellar assembly peptidoglycan hydrolase FlgJ [K02395]
  flgK (LQ771_02645): flagellar hook-associated protein FlgK [K02396]
  flgL (LQ771_02650): flagellar hook-associated protein FlgL [K02397]
  LQ771_02655: flagellin [K02406]
  fliD (LQ771_02660): flagellar filament capping protein FliD [K02407]
  fliS (LQ771_02665): flagellar export chaperone FliS [K02422]
  LQ771_02670: flagellar protein FliT [K02423]
  LQ771_02795: flagellar motor protein [K02556]
  motA (LQ771_09300): flagellar motor stator protein MotA [K02556]
  motD (LQ771_02800): flagellar motor protein MotD [K02557]
  motB (LQ771_09295): flagellar motor protein MotB [K02557]
  flgM (LQ771_02580): flagellar biosynthesis anti-sigma factor FlgM [K02398]
  LQ771_02575: flagellar protein FlgN [K02399]
  rpoD (LQ771_15485): RNA polymerase sigma factor RpoD [K03086]
  LQ771_02680: sigma-54-dependent Fis family transcriptional regulator [K10941]
  LQ771_01745: RNA polymerase factor sigma-54 [K03092]
  LQ771_02775: RNA polymerase sigma factor FliA [K02405]
